Pathway: Teichoic acid biosynthesis - Paenibacillus odorifer
KEGG pathway pod00552
Organism: Paenibacillus odorifer (Prokaryotes > Bacteria > Bacilli > Paenibacillus)
Projected from a reference pathway through KEGG orthologs, so not all of it need apply to this organism.
Class: Metabolism > Glycan biosynthesis and metabolism

[Reactions]
* di-trans,poly-cis-Undecaprenyl diphosphate => di-trans,poly-cis-Undecaprenyl phosphate. di-trans,poly-cis-Undecaprenyl diphosphate + H2O <=> di-trans,poly-cis-Undecaprenyl phosphate + Orthophosphate (R05627, EC 3.6.1.27). Catalysed by undecaprenyl-diphosphatase: PODO_21930, PODO_02400, PODO_19380, PODO_08880; undecaprenyl-diphosphatase: PODO_06295, PODO_12575.
* UDP-N-acetyl-D-glucosamine + di-trans,poly-cis-Undecaprenyl phosphate => N-Acetyl-alpha-D-glucosaminyl-diphospho-ditrans,octacis-undecaprenol. UDP-N-acetyl-D-glucosamine + di-trans,poly-cis-Undecaprenyl phosphate <=> N-Acetyl-alpha-D-glucosaminyl-diphospho-ditrans,octacis-undecaprenol + UMP (R12859, EC 2.7.8.33). Catalysed by UDP-GlcNAc:undecaprenyl-phosphate/decaprenyl-phosphate GlcNAc-1-phosphate transferase: PODO_28650.
* N-Acetyl-alpha-D-glucosaminyl-diphospho-ditrans,octacis-undecaprenol + UDP-N-acetyl-D-mannosamine => N-Acetyl-beta-D-mannosaminyl-(1->4)-N-acetyl-alpha-D-glucosaminyl-diphospho-ditrans,octacis-undecaprenol. UDP-N-acetyl-D-mannosamine + N-Acetyl-alpha-D-glucosaminyl-diphospho-ditrans,octacis-undecaprenol <=> N-Acetyl-beta-D-mannosaminyl-(1->4)-N-acetyl-alpha-D-glucosaminyl-diphospho-ditrans,octacis-undecaprenol + UDP (R06129, EC 2.4.1.187). Catalysed by N-acetylglucosaminyldiphosphoundecaprenol N-acetyl-beta-D-mannosaminyltransferase: PODO_04705, PODO_02095, PODO_28655.
* UDP-D-glucose + 1,2-Diacyl-sn-glycerol => beta-Glc-DAG. UDP-D-glucose + 1,2-Diacyl-sn-glycerol <=> UDP + beta-Glc-DAG (R12898, EC 2.4.1.315). Catalysed by processive 1,2-diacylglycerol beta-glucosyltransferase: PODO_04855, PODO_06290, PODO_22210.
* UDP-D-glucose + beta-Glc-DAG => Glc2-DAG. UDP-D-glucose + beta-Glc-DAG <=> UDP + Glc2-DAG (R12899, EC 2.4.1.315). Catalysed by processive 1,2-diacylglycerol beta-glucosyltransferase: PODO_04855, PODO_06290, PODO_22210.
* Phosphatidylglycerol + Glc2-DAG => GroP-Glc2DAG. Phosphatidylglycerol + Glc2-DAG <=> 1,2-Diacyl-sn-glycerol + GroP-Glc2DAG (R12900, EC 2.7.8.20). Catalysed by lipoteichoic acid synthase: PODO_10145.
* Phosphatidylglycerol + GroP-Glc2DAG => Polyglycerolphosphate lipoteichoic acid. n Phosphatidylglycerol + GroP-Glc2DAG <=> n 1,2-Diacyl-sn-glycerol + Polyglycerolphosphate lipoteichoic acid (R12901). Catalysed by lipoteichoic acid synthase: PODO_10145.
* Phosphatidylglycerol + GroP-Gal-Glc-DAG => Polyglycerolphosphate lipoteichoic acid. n Phosphatidylglycerol + GroP-Gal-Glc-DAG <=> n 1,2-Diacyl-sn-glycerol + Polyglycerolphosphate lipoteichoic acid (R12813). Catalysed by lipoteichoic acid synthase: PODO_10145.

[Other genes on the map]
* PODO_17690: hypothetical protein [K01005; EC 2.7.8.-]
* PODO_19220: transcriptional regulator [K01005; EC 2.7.8.-]
* PODO_23455: transcriptional regulator [K01005; EC 2.7.8.-]
* PODO_30475: transcriptional regulator [K01005; EC 2.7.8.-]
* PODO_19945: transcriptional regulator [K01005; EC 2.7.8.-]
* PODO_03145: transcriptional regulator [K01005; EC 2.7.8.-]
